# RNA biosynthesis > RNA polymerase III-dependent transcription > TFIIIc transcription factor complex > component TFC1/Tau95

Organism: Trochodendron aralioides
Source: MapMan bin assignment (PLAZA 5.0)

Genes assigned to this bin (3):
- TAR362G0390
- TAR636G0254
- TAR636G0947

Identifier: 15.4.4.1
Parent bin: RNA biosynthesis > RNA polymerase III-dependent transcription > TFIIIc transcription factor complex
